Organism: Pygoscelis adeliae. Proteins placed by automatic annotation (unreviewed entries).

Other members. Genes: AS28_03427 (A0A093NZR6)

Pathway: dopamine biosynthesis (catecholamine biosynthesis) in Pygoscelis adeliae.
